Organism: Brassica oleracea var. oleracea
Source: Boleracea_oleraceaCyc enzyme list, placed on PMN pathways by enzyme name (computationally predicted pathway/genome database)

Reactions in order:
1. a CDP-diacylglycerol + myo-inositol => a 1-phosphatidyl-1D-myo-inositol + CMP + H+ (EC 2.7.8.11)
   enzyme: phosphatidylinositol synthase, encoded by Bo3g149400, Bo9g044060, Bo6g097390, Bo2g056400
2. a 1-phosphatidyl-1D-myo-inositol + ATP => a 1-phosphatidyl-1D-myo-inositol 3-phosphate + ADP + H+ (EC 2.7.1.137)
   enzyme: phosphatidylinositol 3-kinase, encoded by Bo3g026810, Bo4g179450
3. a 1-phosphatidyl-1D-myo-inositol 3-phosphate + ATP => 1-phosphatidyl-1D-myo-inositol 3,5-bisphosphate + ADP + H+ (EC 2.7.1.150)
   enzyme: phosphatidylinositol-3-phosphate 5-kinase, encoded by Bo8g076480, Bo1g134490, Bo3g066070, Bo6g112640, Bo1g008300, Bo6g044290, Bo1g128650, Bo1g128660, Bo2g070730, Bo8g110950
   follows step 4
4. 1-phosphatidyl-1D-myo-inositol 3,5-bisphosphate + H2O => a 1-phosphatidyl-1D-myo-inositol 3-phosphate + phosphate (EC 3.1.3)
   enzyme: PI(3,5)P25'phosphatase, encoded by Bo1g134540, Bo7g057780, Bo8g104940, Bo8g071550, Bo6g010420, Bo7g041310, Bo3g015370, Bo2g023180, Bo8g104910, Bo9g151460, Bo5g023690, Bo8g094530, Bo04373s010, Bo5g131610, Bo04338s010, Bo8g104950, Bo5g038710, Bo8g104920, Bo04721s010
5. a 1-phosphatidyl-1D-myo-inositol + ATP => a 1-phosphatidyl-1D-myo-inositol 4-phosphate + ADP + H+ (EC 2.7.1.67)
   enzyme: phosphatidylinositol 4-kinase, encoded by Bo7g081670, Bo5g002740, Bo9g013740, Bo9g032390, Bo4g190520, Bo7g097080, Bo3g101680, Bo3g035220, Bo00779s060, Bo9g013720, Bo3g039300, Bo9g013640, Bo9g030960, Bo5g074100, Bo8g090960, Bo2g166020, Bo1g035740, Bo00825s100, Bo00779s050, Bo6g023600, Bo5g042900, Bo6g018240, Bo4g197140, Bo5g017700
   follows step 1
6. a 1-phosphatidyl-1D-myo-inositol 4-phosphate + ATP => a 1-phosphatidyl-1D-myo-inositol 4,5-bisphosphate + ADP + H+ (EC 2.7.1.68)
   enzyme: phosphatidylinositol 4 phosphate 5 kinase, encoded by Bo6g072470, Bo3g035460, Bo1g052960, Bo8g091310, Bo4g013040, Bo3g001010, Bo5g137880, Bo2g092770, Bo2g092920, Bo8g071220, Bo3g061560, Bo8g071190, Bo9g003660, Bo6g082120, Bo5g034990, Bo7g060030, Bo9g043520, Bo2g082440, Bo5g013350, Bo8g046110, Bo1g145100, Bo8g109210, Bo4g112610, Bo8g098730, Bo6g121410, Bo6g119190, Bo5g002470
7. a 1-phosphatidyl-1D-myo-inositol 4,5-bisphosphate + ATP => 1-phosphatidyl-1D-myo-inositol 3,4,5-trisphosphate + ADP + H+ (EC 2.7.1.153)
   no enzyme is linked to this step in the database
8. a 1-phosphatidyl-1D-myo-inositol 4-phosphate + ATP => a 1-phosphatidyl-1D-myo-inositol 3,4-bisphosphate + ADP + H+ (EC 2.7.1.154)
   no enzyme is linked to this step in the database
   follows step 5

Genes (86): Bo3g149400, Bo9g044060, Bo6g097390, Bo2g056400, Bo3g026810, Bo4g179450, Bo8g076480, Bo1g134490, Bo3g066070, Bo6g112640, Bo1g008300, Bo6g044290, Bo1g128650, Bo1g128660, Bo2g070730, Bo8g110950, Bo1g134540, Bo7g057780, Bo8g104940, Bo8g071550, Bo6g010420, Bo7g041310, Bo3g015370, Bo2g023180, Bo8g104910, Bo9g151460, Bo5g023690, Bo8g094530, Bo04373s010, Bo5g131610, Bo04338s010, Bo8g104950, Bo5g038710, Bo8g104920, Bo04721s010, Bo7g081670, Bo5g002740, Bo9g013740, Bo9g032390, Bo4g190520, Bo7g097080, Bo3g101680, Bo3g035220, Bo00779s060, Bo9g013720, Bo3g039300, Bo9g013640, Bo9g030960, Bo5g074100, Bo8g090960, Bo2g166020, Bo1g035740, Bo00825s100, Bo00779s050, Bo6g023600, Bo5g042900, Bo6g018240, Bo4g197140, Bo5g017700, Bo6g072470, Bo3g035460, Bo1g052960, Bo8g091310, Bo4g013040, Bo3g001010, Bo5g137880, Bo2g092770, Bo2g092920, Bo8g071220, Bo3g061560, Bo8g071190, Bo9g003660, Bo6g082120, Bo5g034990, Bo7g060030, Bo9g043520, Bo2g082440, Bo5g013350, Bo8g046110, Bo1g145100, Bo8g109210, Bo4g112610, Bo8g098730, Bo6g121410, Bo6g119190, Bo5g002470

This is the pathway 3-phosphoinositide biosynthesis

Identifier: PWY-6352
Synonyms: phosphatidylinositol-3,4-bisphosphate biosynthesis; phosphatidylinositol 3-phosphate biosynthesis; phosphatidylinositol-3,4,5-triphosphate biosynthesis
Pathway class: Phospholipid Biosynthesis
Linked pathways: myo-inositol -> myo-inositol biosynthesis
Evidence in the reference record: computational

Summary (from the reference record of this pathway):
Phosphoinositides play a key role in signal transduction in the eukaryotic cell, transmitting signals from the cell surface to modulate intracellular processes. One well known phosphoinositide pathway produces the secondary messengers D-myo-inositol (1,4,5)-trisphosphate and diacylglycerol and is described in D-myo-inositol (1,4,5)-trisphosphate biosynthesis.

The 3-phosphoinositide pathway described here is another one of the major pathways of intracellular signal transduction. At the center of this pathway are the phosphatidylinositol 3-kinases (PI 3-kinases), enzymes that produce the monophosphate phosphatidylinositol 3-phosphate, the bisphosphate phosphatidylinositol 3,4-bisphosphate and the trisphosphate phosphatidylinositol 3,4,5-trisphosphate, all important compounds in signaling cascades that influences a wide variety of cellular functions.

The 3-phosphoinositide pathway has been implicated in growth factor-dependent mitogenesis, membrane ruffling and glucose uptake, cell proliferation, oncogenic transformation, cell survival, cell migration, and intracellular protein trafficking. [PMID 8086005]. Some of the products of the PI 3-kinases, namely phosphatidylinositol 3,4-bisphosphate and the trisphosphate phosphatidylinositol 3,4,5-trisphosphate, are almost absent in quiescent cells but are produced rapidly upon stimulation by a variety of factors, suggesting a likely function as second messengers. In addition, these compounds do not seem to be substrates for phospholipases C [PMID 2553693], and it has been proposed that they may act via the activation of certain protein kinases such as Akt/RAC/PKB and certain protein kinase C isoforms [PMID 8181054, 7798235].

The enzymes responsible for the generation of 3' phosphoinositides, phosphatidylinositol 3-kinases, have been assigned to three classes based on structural similarity, substrate specificity, and probable mechanism of activation [PMID 9247130].

Class I is composed of heterodimeric enzymes, each containing one catalytic subunit, encoded by PIK3CA, PIK3CB, PIK3CG or PIK3CD, and one regulatory subunit, encoded by PIK3R1, PIK3R2, PIK3R3, PIK3R5 or PIK3R6. Even though all class I enzymes can phosphorylate in vitro phosphatidylinositol, a 1-phosphatidyl-1D-myo-inositol 4-phosphate and a 1-phosphatidyl-1D-myo-inositol 4,5-bisphosphate, only the later is beleived to be the in vivo substrate (EC 2.7.1.153).

Class II enzymes are monomeric proteins that are distinguished by a carboxy-terminal C2 (CalB) Ca2+-binding domain [PMID 9632630], and are encoded by PIK3C2A, PIK3C2B and PIK3C2G. They accept several types of substrates, and are the only mammalian enzyme thought to catalyze EC 2.7.1.154.

Class III enzymes are heterodimeric, composed of a catalytic subunit (PIK3C3) and a regulatory subunit (PIK3R4). These enzymes, which are homologs of the yeast Vps34p protein, can only phosphorylate an L-1-phosphatidyl-inositol (EC 2.7.1.137).
